Pathway: Aminoacyl-tRNA biosynthesis - Pseudomonas asturiensis
KEGG pathway past00970
Organism: Pseudomonas asturiensis (Prokaryotes > Bacteria > other Gammaproteobacteria > Pseudomonas)
The steps and any description are KEGG's general ones. This genome's genes are matched to them by orthology.
Class: Genetic Information Processing > Translation

[Reactions]
- L-Tyrosine => L-Tyrosyl-tRNA(Tyr). ATP + L-Tyrosine + tRNA(Tyr) <=> AMP + Diphosphate + L-Tyrosyl-tRNA(Tyr) (R02918, EC 6.1.1.1). Catalysed by tyrosyl-tRNA synthetase: N015_23785.
- L-Alanine => L-Alanyl-tRNA. ATP + L-Alanine + tRNA(Ala) <=> AMP + Diphosphate + L-Alanyl-tRNA (R03038, EC 6.1.1.7). Catalysed by alanyl-tRNA synthetase: alaS (N015_18855).
- L-Arginine => L-Arginyl-tRNA(Arg). ATP + L-Arginine + tRNA(Arg) <=> AMP + Diphosphate + L-Arginyl-tRNA(Arg) (R03646, EC 6.1.1.19). Catalysed by arginyl-tRNA synthetase: argS (N015_02640).
- L-Asparaginyl-tRNA(Asn) => L-Aspartyl-tRNA(Asn). L-Asparaginyl-tRNA(Asn) + L-Glutamate + Orthophosphate + ADP <=> L-Aspartyl-tRNA(Asn) + L-Glutamine + ATP + H2O (R04212, EC 6.3.5.6). Catalysed by aspartyl-tRNA(Asn)/glutamyl-tRNA(Gln) amidotransferase subunit A: N015_20740, N015_21055, gatA (N015_22140); aspartyl-tRNA(Asn)/glutamyl-tRNA(Gln) amidotransferase subunit B: gatB (N015_22145); aspartyl-tRNA(Asn)/glutamyl-tRNA(Gln) amidotransferase subunit C: gatC (N015_22135).
- L-Cysteine => L-Cysteinyl-tRNA(Cys). ATP + L-Cysteine + tRNA(Cys) <=> AMP + Diphosphate + L-Cysteinyl-tRNA(Cys) (R03650, EC 6.1.1.16). Catalysed by cysteinyl-tRNA synthetase: N015_09185.
- L-Glutamine => Glutaminyl-tRNA. ATP + L-Glutamine + tRNA(Gln) <=> AMP + Diphosphate + Glutaminyl-tRNA (R03652, EC 6.1.1.18). Catalysed by glutaminyl-tRNA synthetase: N015_09180.
- Glutaminyl-tRNA => L-Glutamyl-tRNA(Gln). Glutaminyl-tRNA + L-Glutamate + Orthophosphate + ADP <=> L-Glutamyl-tRNA(Gln) + L-Glutamine + ATP + H2O (R03905, EC 6.3.5.7). Catalysed by aspartyl-tRNA(Asn)/glutamyl-tRNA(Gln) amidotransferase subunit A: N015_20740, N015_21055, gatA; aspartyl-tRNA(Asn)/glutamyl-tRNA(Gln) amidotransferase subunit B: gatB; aspartyl-tRNA(Asn)/glutamyl-tRNA(Gln) amidotransferase subunit C: gatC.
- Glycine => Glycyl-tRNA(Gly). ATP + Glycine + tRNA(Gly) <=> AMP + Diphosphate + Glycyl-tRNA(Gly) (R03654, EC 6.1.1.14). Catalysed by glycyl-tRNA synthetase alpha chain: glyQ (N015_00650); glycyl-tRNA synthetase beta chain: N015_00655.
- L-Histidine => L-Histidyl-tRNA(His). ATP + L-Histidine + tRNA(His) <=> AMP + Diphosphate + L-Histidyl-tRNA(His) (R03655, EC 6.1.1.21). Catalysed by histidyl-tRNA synthetase: hisS (N015_06820).
- L-Isoleucine => L-Isoleucyl-tRNA(Ile). ATP + L-Isoleucine + tRNA(Ile) <=> AMP + Diphosphate + L-Isoleucyl-tRNA(Ile) (R03656, EC 6.1.1.5). Catalysed by isoleucyl-tRNA synthetase: ileS (N015_22495).
- L-Leucine => L-Leucyl-tRNA. ATP + L-Leucine + tRNA(Leu) <=> AMP + Diphosphate + L-Leucyl-tRNA (R03657, EC 6.1.1.4). Catalysed by leucyl-tRNA synthetase: N015_23120.
- L-Lysine => L-Lysyl-tRNA. ATP + L-Lysine + tRNA(Lys) <=> AMP + Diphosphate + L-Lysyl-tRNA (R03658, EC 6.1.1.6). Catalysed by lysyl-tRNA synthetase, class II: lysS (N015_07150).
- L-Methionine => L-Methionyl-tRNA. ATP + L-Methionine + tRNA(Met) <=> AMP + Diphosphate + L-Methionyl-tRNA (R03659, EC 6.1.1.10). Catalysed by methionyl-tRNA synthetase: N015_13505, metG (N015_20440).
- L-Methionyl-tRNA + 10-Formyltetrahydrofolate <=> Tetrahydrofolate + N-Formylmethionyl-tRNA (R03940, EC 2.1.2.9). Catalysed by methionyl-tRNA formyltransferase: N015_00625.
- L-Phenylalanine => L-Phenylalanyl-tRNA(Phe). ATP + L-Phenylalanine + tRNA(Phe) <=> AMP + Diphosphate + L-Phenylalanyl-tRNA(Phe) (R03660, EC 6.1.1.20). Catalysed by phenylalanyl-tRNA synthetase alpha chain: pheS (N015_15865); phenylalanyl-tRNA synthetase beta chain: pheT (N015_15860).
- L-Proline => L-Prolyl-tRNA(Pro). ATP + L-Proline + tRNA(Pro) <=> AMP + Diphosphate + L-Prolyl-tRNA(Pro) (R03661, EC 6.1.1.15). Catalysed by prolyl-tRNA synthetase: N015_07625.
- L-Serine => L-Seryl-tRNA(Ser). ATP + L-Serine + tRNA(Ser) <=> AMP + Diphosphate + L-Seryl-tRNA(Ser) (R03662, EC 6.1.1.11). Catalysed by seryl-tRNA synthetase: serS (N015_11240).
- L-Threonine => L-Threonyl-tRNA(Thr). ATP + L-Threonine + tRNA(Thr) <=> AMP + Diphosphate + L-Threonyl-tRNA(Thr) (R03663, EC 6.1.1.3). Catalysed by threonyl-tRNA synthetase: thrS (N015_15885).
- L-Tryptophan => L-Tryptophanyl-tRNA(Trp). ATP + L-Tryptophan + tRNA(Trp) <=> AMP + Diphosphate + L-Tryptophanyl-tRNA(Trp) (R03664, EC 6.1.1.2). Catalysed by tryptophanyl-tRNA synthetase: N015_21930.
- L-Valine => L-Valyl-tRNA(Val). ATP + L-Valine + tRNA(Val) <=> AMP + Diphosphate + L-Valyl-tRNA(Val) (R03665, EC 6.1.1.9). Catalysed by valyl-tRNA synthetase: N015_06115.
- L-Aspartate => L-Aspartyl-tRNA(Asp). tRNA(Asp) + L-Aspartate + ATP <=> L-Aspartyl-tRNA(Asp) + Diphosphate + AMP (R05577, EC 6.1.1.12). Catalysed by aspartyl-tRNA synthetase: aspS (N015_07660).
- L-Glutamate => L-Glutamyl-tRNA(Glu). tRNA(Glu) + L-Glutamate + ATP <=> L-Glutamyl-tRNA(Glu) + Diphosphate + AMP (R05578, EC 6.1.1.17). Catalysed by glutamyl-tRNA synthetase: N015_17090.
- L-Serine => L-Seryl-tRNA(Sec). ATP + L-Serine + tRNA(Sec) <=> AMP + Diphosphate + L-Seryl-tRNA(Sec) (R08218, EC 6.1.1.11). Catalysed by seryl-tRNA synthetase: serS.

[Other genes on the map]
- N015_17075: tRNA-Ala [K14218]
- N015_17085: tRNA-Ala [K14218]
- N015_01400: tRNA-Ala [K14218]
- N015_04195: tRNA-Ala [K14218]
- N015_05180: tRNA-Ala [K14218]
- N015_11030: tRNA-Ala [K14218]
- N015_23765: tRNA-Ala [K14218]
- N015_02345: tRNA-Arg [K14219]
- N015_18830: tRNA-Arg [K14219]
- N015_09230: tRNA-Arg [K14219]
- N015_18800: tRNA-Arg [K14219]
- N015_18835: tRNA-Arg [K14219]
- N015_11920: tRNA-Asn [K14220]
- N015_22385: tRNA-Asn [K14220]
- N015_08085: tRNA-Asp [K14221]
- N015_08870: tRNA-Asp [K14221]
- N015_08875: tRNA-Asp [K14221]
- N015_12975: tRNA-Cys [K14222]
- N015_05345: tRNA-Gln [K14223]
- N015_17070: tRNA-Glu [K14224]
- N015_17080: tRNA-Glu [K14224]
- N015_19050: tRNA-Glu [K14224]
- N015_19060: tRNA-Glu [K14224]
- N015_12795: tRNA-Gly [K14225]
- N015_19045: tRNA-Gly [K14225]
- N015_19055: tRNA-Gly [K14225]
- N015_23730: tRNA-Gly [K14225]
- N015_20970: tRNA-Gly [K14225]
- N015_09235: tRNA-His [K14226]
- N015_01395: tRNA-Ile [K14227]
- N015_04190: tRNA-Ile [K14227]
- N015_05175: tRNA-Ile [K14227]
- N015_11025: tRNA-Ile [K14227]
- N015_23770: tRNA-Ile [K14227]
- N015_03475: tRNA-Leu [K14228]
- N015_03480: tRNA-Leu [K14228]
- N015_09240: tRNA-Leu [K14228]
- N015_06705: tRNA-Leu [K14228]
- N015_13440: tRNA-Leu [K14228]
- N015_04950: tRNA-Leu [K14228]
- N015_07730: tRNA-Lys [K14229]
- N015_22375: tRNA-Lys [K14229]
- N015_04955: tRNA-Met [K14230]
- N015_07605: tRNA-Met [K14230]
- N015_07610: tRNA-Met [K14230]
- N015_05295: tRNA-Met [K14230]
- N015_24040: tRNA-Ile [K14230]
- N015_02090: tRNA-Phe [K14231]
- N015_22370: tRNA-Pro [K14232]
- N015_22380: tRNA-Pro [K14232]
- N015_15845: tRNA-Pro [K14232]
- N015_17525: tRNA-Ser [K14233]
- N015_07880: tRNA-Ser [K14233]
- N015_18840: tRNA-Ser [K14233]
- N015_11285: tRNA-Ser [K14233]
- N015_23725: tRNA-Thr [K14234]
- N015_02000: tRNA-Thr [K14234]
- N015_22300: tRNA-Thr [K14234]
- N015_23720: tRNA-Trp [K14235]
- N015_23735: tRNA-Tyr [K14236]
- N015_14780: tRNA-Val [K14237]
- N015_14785: tRNA-Val [K14237]
- N015_08080: tRNA-Val [K14237]
- N015_08865: tRNA-Val [K14237]
